One subsystem of EMBL GEMs Pseudomonas balearica DSM 6083 DSM6083 SP1402, a genome-scale metabolic model of Pseudomonas balearica DSM 6083 DSM6083 SP1402: 140 reactions and 83 genes.
The model file names no subsystems; reactions are grouped by the subsystem or pathway that their identifiers have in BiGG, VMH, KEGG or MetaCyc, so a group may be only a fragment of its pathway.

1. 1,2 diacylglycerol transport via flipping (periplasm to cytoplasm, n-C12:0)
   1,2-Diacyl-sn-glycerol (didodecanoyl, n-C12:0) [periplasm] → 1,2-Diacyl-sn-glycerol (didodecanoyl, n-C12:0) [cytosol]

2. (S)-Propane-1,2-diol facilitated transport (periplasm)
   (S)-Propane-1,2-diol [periplasm] ⇌ (S)-Propane-1,2-diol [cytosol]
   Genes: CL52_RS12485 [WP_041106524_1]

3. 1,4-alpha-D-glucan transport via ABC system (periplasm)
   ATP [cytosol] + H2O [cytosol] + 1,4-alpha-D-glucan [periplasm] → 1,4-alpha-D-glucan [cytosol] + ADP [cytosol] + H+ [cytosol] + Phosphate [cytosol]
   Genes: malK [WP_041107641_1] and malG [WP_041107648_1] and WP_043221871.1 and malE [WP_043221873_1]

4. 2-Acyl-sn-glycero-3-phosphoethanolamine (n-C14:0) transporter via facilitated diffusion (periplasm)
   2-Acyl-sn-glycero-3-phosphoethanolamine (n-C14:0) [periplasm] → 2-Acyl-sn-glycero-3-phosphoethanolamine (n-C14:0) [cytosol]

5. 2-Acyl-sn-glycero-3-phosphoethanolamine (n-C14:1) transporter via facilitated diffusion (periplasm)
   2-Acyl-sn-glycero-3-phosphoethanolamine (n-C14:1) [periplasm] → 2-Acyl-sn-glycero-3-phosphoethanolamine (n-C14:1) [cytosol]

6. 2DHGLCNkt tpp
   H+ [periplasm] + 2-Dehydro-D-gluconate [periplasm] → H+ [cytosol] + 2-Dehydro-D-gluconate [cytosol]

7. 3,4DHBZ1t LPAREN pp RPAREN
   H+ [periplasm] + 3,4-Dihydroxybenzoate [periplasm] ⇌ H+ [cytosol] + 3,4-Dihydroxybenzoate [cytosol]

8. 4-hydroxybenzoaldehyde transport in via proton symport  (periplasm)
   H+ [periplasm] + 4-Hydroxybenzaldehyde [periplasm] → H+ [cytosol] + 4-Hydroxybenzaldehyde [cytosol]

9. 4 hydroxyphenylacetate transport in via proton symport periplasm
   H+ [periplasm] + 4-Hydroxyphenylacetate [periplasm] → H+ [cytosol] + 4-Hydroxyphenylacetate [cytosol]
   Genes: CL52_RS14030 [WP_003301428_1]

10. Acetoacetate transport via proton symport  (periplasm)
   Acetoacetate [periplasm] + H+ [periplasm] ⇌ Acetoacetate [cytosol] + H+ [cytosol]
   Genes: CL52_RS16865 [WP_043221964_1]

11. Cisaconitate transport periplasm
   Cis-Aconitate [periplasm] → Cis-Aconitate [cytosol]

12. Acetate reversible transport via proton symport (periplasm)
   Acetate [periplasm] + H+ [periplasm] ⇌ Acetate [cytosol] + H+ [cytosol]
   Genes: CL52_RS18415 [WP_041108291_1]

13. Na+/Acetate symport (periplasm)
   Acetate [periplasm] + Sodium [periplasm] ⇌ Acetate [cytosol] + Sodium [cytosol]
   Genes: CL52_RS06870 [WP_041106208_1] or CL52_RS18415 [WP_041108291_1]

14. Adenine transport via proton symport (reversible) (periplasm)
   Adenine [periplasm] + H+ [periplasm] ⇌ Adenine [cytosol] + H+ [cytosol]
   Genes: CL52_RS05480 [WP_041107342_1] or CL52_RS03815 [WP_043218612_1] or CL52_RS18965 [WP_043222471_1]

15. L-alanine transport in via sodium symport (periplasm)
   L-Alanine [periplasm] + Sodium [periplasm] → L-Alanine [cytosol] + Sodium [cytosol]
   Genes: CL52_RS12705 [WP_043221037_1]

16. Arsenite efflux via ATP hydrolysis (periplasm), EC 3.6.3.16
   Arsenite [cytosol] + ATP [cytosol] + H2O [cytosol] → ADP [cytosol] + H+ [cytosol] + Phosphate [cytosol] + Arsenite [periplasm]
   Genes: CL52_RS11705 [WP_043220785_1]

17. Arsenate reversible transport via symport (periplasm)
   H+ [periplasm] + Arsenate [periplasm] ⇌ Arsenate [cytosol] + H+ [cytosol]

18. L-aspartate transport via ABC system (periplasm), EC 3.6.3.21
   ATP [cytosol] + H2O [cytosol] + L-Aspartate [periplasm] → ADP [cytosol] + L-Aspartate [cytosol] + H+ [cytosol] + Phosphate [cytosol]
   Genes: CL52_RS15270 [WP_041104245_1] and CL52_RS15265 [WP_041104247_1] and CL52_RS15255 [WP_043221590_1] and CL52_RS15260 [WP_043221592_1]

19. L-aspartate transport in via proton symport (periplasm)
   L-Aspartate [periplasm] + H+ [periplasm] → L-Aspartate [cytosol] + H+ [cytosol]
   Genes: CL52_RS19410 [WP_043222596_1]

20. Butyrate transport via proton symport, reversible (periplasm)
   Butyrate (n-C4:0) [periplasm] + H+ [periplasm] ⇌ Butyrate (n-C4:0) [cytosol] + H+ [cytosol]
   Genes: CL52_RS18415 [WP_041108291_1] or CL52_RS16865 [WP_043221964_1]

21. Butyrate transport via sodium symport (periplasm)
   Butyrate (n-C4:0) [periplasm] + Sodium [periplasm] → Butyrate (n-C4:0) [cytosol] + Sodium [cytosol]
   Genes: CL52_RS18415 [WP_041108291_1]

22. Benzoate transport in via proton symport (periplasm)
   H+ [periplasm] + Benzoate [periplasm] → H+ [cytosol] + Benzoate [cytosol]
   Genes: CL52_RS07320 [WP_043219454_1]

23. Calcium transport via ABC system (periplasm), EC 3.6.3.8
   ATP [cytosol] + H2O [cytosol] + Calcium [periplasm] → ADP [cytosol] + Calcium [cytosol] + H+ [cytosol] + Phosphate [cytosol]
   Genes: CL52_RS05440 [WP_043218995_1]

24. L-Cysteinylglycine (Cys-Gly) transport via ABC system (periplasm)
   ATP [cytosol] + H2O [cytosol] + Cys-Gly [periplasm] → ADP [cytosol] + Cys-Gly [cytosol] + H+ [cytosol] + Phosphate [cytosol]

25. Choline transport via proton symport (periplasm)
   Choline [periplasm] + H+ [periplasm] → Choline [cytosol] + H+ [cytosol]
   Genes: CL52_RS02265 [WP_043218197_1] or CL52_RS11730 [WP_043220796_1]

26. Citrate transport out via proton antiport (periplasm)
   Citrate [cytosol] + H+ [periplasm] → H+ [cytosol] + Citrate [periplasm]

27. CO2 transporter via diffusion (periplasm)
   CO2 [periplasm] ⇌ CO2 [cytosol]
   Genes: none (spontaneous)

28. D-alanine transport in via proton symport (periplasm)
   D-Alanine [periplasm] + H+ [periplasm] → D-Alanine [cytosol] + H+ [cytosol]

29. Ethanol reversible transport via diffusion (periplasm)
   Ethanol [periplasm] ⇌ Ethanol [cytosol]
   Genes: none (spontaneous)

30. Fatty-acid--CoA ligase (isobutanoate transport via vectoral Co-A coupling)
   ATP [cytosol] + Coenzyme A [cytosol] + H+ [periplasm] + Isobutyrate [periplasm] → AMP [cytosol] + H+ [cytosol] + Diphosphate [cytosol] + Isobutyryl-CoA [cytosol]

31. Iron (II) transport via ABC system (GTP) (periplasm)
   GTP [cytosol] + H2O [cytosol] + Fe2+ [periplasm] → Fe2+ [cytosol] + GDP [cytosol] + H+ [cytosol] + Phosphate [cytosol]
   Genes: hflX [WP_043218507_1]

32. Iron (III) transport via ABC system (GTP) (periplasm)
   GTP [cytosol] + H2O [cytosol] + Fe3+ [periplasm] → Fe3+ [cytosol] + GDP [cytosol] + H+ [cytosol] + Phosphate [cytosol]
   Genes: hflX [WP_043218507_1]

33. Enterochelin transport (secretion)
   Enterochelin [cytosol] + H+ [periplasm] → H+ [cytosol] + Enterochelin [periplasm]
   Genes: CL52_RS03860 [WP_043222928_1]

34. Sn-glycerol-3-phosphoethanolamine transport via ABC system (periplasm)
   ATP [cytosol] + H2O [cytosol] + Sn-Glycero-3-phosphoethanolamine [periplasm] → ADP [cytosol] + Sn-Glycero-3-phosphoethanolamine [cytosol] + H+ [cytosol] + Phosphate [cytosol]

35. Sn-glycerol-3-phosphoglycerol transport via ABC system (periplasm)
   ATP [cytosol] + H2O [cytosol] + Glycerophosphoglycerol [periplasm] → ADP [cytosol] + Glycerophosphoglycerol [cytosol] + H+ [cytosol] + Phosphate [cytosol]

36. D-galacturonate transport via proton symport, reversible (periplasm)
   D-Galacturonate [periplasm] + H+ [periplasm] ⇌ D-Galacturonate [cytosol] + H+ [cytosol]
   Genes: CL52_RS14205 [WP_043223215_1]

37. D-glucose transport via ABC system (periplasm), EC 3.6.3.17
   ATP [cytosol] + H2O [cytosol] + D-Glucose [periplasm] → ADP [cytosol] + D-Glucose [cytosol] + H+ [cytosol] + Phosphate [cytosol]
   Genes: CL52_RS07660 [WP_041105941_1] and CL52_RS07650 [WP_043219572_1] and CL52_RS07655 [WP_043219575_1] and CL52_RS07665 [WP_043219577_1]

38. D-glucuronate transport via proton symport, reversible (periplasm)
   D-Glucuronate [periplasm] + H+ [periplasm] ⇌ D-Glucuronate [cytosol] + H+ [cytosol]
   Genes: CL52_RS14205 [WP_043223215_1]

39. L-glutamate transport via ABC system (periplasm), EC 3.6.3.21
   ATP [cytosol] + H2O [cytosol] + L-Glutamate [periplasm] → ADP [cytosol] + L-Glutamate [cytosol] + H+ [cytosol] + Phosphate [cytosol]
   Genes: CL52_RS15270 [WP_041104245_1] and CL52_RS15265 [WP_041104247_1] and CL52_RS15255 [WP_043221590_1] and CL52_RS15260 [WP_043221592_1]

40. L-glutamate transport via proton symport, reversible (periplasm)
   L-Glutamate [periplasm] + H+ [periplasm] ⇌ L-Glutamate [cytosol] + H+ [cytosol]
   Genes: CL52_RS19410 [WP_043222596_1]

41. Glyceraldehyde facilitated diffusion (periplasm)
   D-Glyceraldehyde [periplasm] ⇌ D-Glyceraldehyde [cytosol]
   Genes: CL52_RS12485 [WP_041106524_1]

42. Glycerol-3-phosphate : phosphate antiporter (periplasm)
   Phosphate [cytosol] + Glycerol 3-phosphate [periplasm] → Glycerol 3-phosphate [cytosol] + Phosphate [periplasm]

43. Glycolate transport via proton symport, reversible (periplasm)
   Glycolate [periplasm] + H+ [periplasm] ⇌ Glycolate [cytosol] + H+ [cytosol]
   Genes: WP_043220487.1 or CL52_RS16090 [WP_043221762_1]

44. Glycolate transport via sodium symport (periplasm)
   Glycolate [periplasm] + Sodium [periplasm] → Glycolate [cytosol] + Sodium [cytosol]
   Genes: CL52_RS06870 [WP_041106208_1]

45. Glycerol transport via channel (periplasm)
   Glycerol [cytosol] ⇌ Glycerol [periplasm]
   Genes: CL52_RS12485 [WP_041106524_1] (can also be spontaneous)

46. Glycine transport in via sodium symport (periplasm)
   Glycine [periplasm] + Sodium [periplasm] → Glycine [cytosol] + Sodium [cytosol]
   Genes: CL52_RS12705 [WP_043221037_1]

47. Glutathione export via ABC system (cytoplasm to periplasm)
   ATP [cytosol] + Reduced glutathione [cytosol] + H2O [cytosol] → ADP [cytosol] + H+ [cytosol] + Phosphate [cytosol] + Reduced glutathione [periplasm]
   Genes: CL52_RS10645 [WP_043220476_1]

48. Guanine transport in via proton symport (periplasm)
   Guanine [periplasm] + H+ [periplasm] → Guanine [cytosol] + H+ [cytosol]
   Genes: CL52_RS18965 [WP_043222471_1]

49. H2O transport via diffusion (periplasm)
   H2O [periplasm] ⇌ H2O [cytosol]
   Genes: none (spontaneous)

50. Hexanoate transport via proton symport, reversible (periplasm)
   H+ [periplasm] + Hexanoate (n-C6:0) [periplasm] ⇌ H+ [cytosol] + Hexanoate (n-C6:0) [cytosol]
   Genes: CL52_RS16865 [WP_043221964_1]

51. L-histidine transport via ABC system (periplasm), EC 3.6.3.21
   ATP [cytosol] + H2O [cytosol] + L-Histidine [periplasm] → ADP [cytosol] + H+ [cytosol] + L-Histidine [cytosol] + Phosphate [cytosol]
   Genes: CL52_RS15270 [WP_041104245_1] and CL52_RS15265 [WP_041104247_1] and CL52_RS15255 [WP_043221590_1] and CL52_RS15260 [WP_043221592_1]

52. L-histidine reversible transport via proton symport (periplasm)
   H+ [periplasm] + L-Histidine [periplasm] ⇌ H+ [cytosol] + L-Histidine [cytosol]
   Genes: CL52_RS07250 [WP_043219419_1]

53. ICITt kt
   H+ [periplasm] + Isocitrate [periplasm] ⇌ H+ [cytosol] + Isocitrate [cytosol]

54. L-isoleucine transport via ABC system (periplasm)
   ATP [cytosol] + H2O [cytosol] + L-Isoleucine [periplasm] → ADP [cytosol] + H+ [cytosol] + L-Isoleucine [cytosol] + Phosphate [cytosol]
   Genes: (CL52_RS15270 [WP_041104245_1] and CL52_RS15265 [WP_041104247_1] and CL52_RS15255 [WP_043221590_1] and CL52_RS15260 [WP_043221592_1]) or (livH [WP_041106797_1] and CL52_RS14305 [WP_041106798_1] and CL52_RS14315 [WP_041106802_1] and CL52_RS14295 [WP_043221444_1] and livG [WP_043221447_1])

55. L-isoleucine reversible transport via proton symport (periplasm)
   H+ [periplasm] + L-Isoleucine [periplasm] ⇌ H+ [cytosol] + L-Isoleucine [cytosol]
   Genes: brnQ [WP_043219733_1]

56. KDO(2)-lipid IV A transport via ABC system (periplasm)
   ATP [cytosol] + H2O [cytosol] + KDO(2)-lipid IV(A) [cytosol] → ADP [cytosol] + H+ [cytosol] + Phosphate [cytosol] + KDO(2)-lipid IV(A) [periplasm]
   Genes: CL52_RS00290 [WP_043217741_1]

57. L-leucine transport via ABC system (periplasm)
   ATP [cytosol] + H2O [cytosol] + L-Leucine [periplasm] → ADP [cytosol] + H+ [cytosol] + L-Leucine [cytosol] + Phosphate [cytosol]
   Genes: (CL52_RS15270 [WP_041104245_1] and CL52_RS15265 [WP_041104247_1] and CL52_RS15255 [WP_043221590_1] and CL52_RS15260 [WP_043221592_1]) or (livH [WP_041106797_1] and CL52_RS14305 [WP_041106798_1] and CL52_RS14315 [WP_041106802_1] and CL52_RS14295 [WP_043221444_1] and livG [WP_043221447_1])

58. L-leucine reversible transport via proton symport (periplasm)
   H+ [periplasm] + L-Leucine [periplasm] ⇌ H+ [cytosol] + L-Leucine [cytosol]
   Genes: brnQ [WP_043219733_1]

59. Maltose transport via ABC system (periplasm), EC 3.6.3.19
   ATP [cytosol] + H2O [cytosol] + Maltose [periplasm] → ADP [cytosol] + H+ [cytosol] + Maltose [cytosol] + Phosphate [cytosol]
   Genes: malK [WP_041107641_1] and malG [WP_041107648_1] and WP_043221871.1 and malE [WP_043221873_1]

60. Maltohexaose transport via ABC system (periplasm)
   ATP [cytosol] + H2O [cytosol] + Maltohexaose [periplasm] → ADP [cytosol] + H+ [cytosol] + Maltohexaose [cytosol] + Phosphate [cytosol]
   Genes: malK [WP_041107641_1] and malG [WP_041107648_1] and WP_043221871.1 and malE [WP_043221873_1]

61. Maltopentaose transport via ABC system (periplasm)
   ATP [cytosol] + H2O [cytosol] + Maltopentaose [periplasm] → ADP [cytosol] + H+ [cytosol] + Maltopentaose [cytosol] + Phosphate [cytosol]
   Genes: malK [WP_041107641_1] and malG [WP_041107648_1] and WP_043221871.1 and malE [WP_043221873_1]

62. Maltotriose transport via ABC system (periplasm), EC 3.6.3
   ATP [cytosol] + H2O [cytosol] + Maltotriose [periplasm] → ADP [cytosol] + H+ [cytosol] + Maltotriose [cytosol] + Phosphate [cytosol]
   Genes: malK [WP_041107641_1] and malG [WP_041107648_1] and WP_043221871.1 and malE [WP_043221873_1]

63. Maltotetraose transport via ABC system (periplasm), EC 3.6.3
   ATP [cytosol] + H2O [cytosol] + Maltotetraose [periplasm] → ADP [cytosol] + H+ [cytosol] + Maltotetraose [cytosol] + Phosphate [cytosol]
   Genes: malK [WP_041107641_1] and malG [WP_041107648_1] and WP_043221871.1 and malE [WP_043221873_1]

64. Methanol reversible transport via diffusion (periplasm)
   Methanol [periplasm] ⇌ Methanol [cytosol]
   Genes: none (spontaneous)

65. L-methionine transport via ABC system (periplasm)
   ATP [cytosol] + H2O [cytosol] + L-Methionine [periplasm] → ADP [cytosol] + H+ [cytosol] + L-Methionine [cytosol] + Phosphate [cytosol]
   Genes: (CL52_RS19945 [WP_041109040_1] and CL52_RS19950 [WP_043222723_1]) or (CL52_RS19945 [WP_041109040_1] and CL52_RS19950 [WP_043222723_1] and CL52_RS19955 [WP_043222724_1]) or (CL52_RS15270 [WP_041104245_1] and CL52_RS15265 [WP_041104247_1] and CL52_RS15255 [WP_043221590_1] and CL52_RS15260 [WP_043221592_1])

66. Methanesulfonate transport via ABC system (periplasm)
   ATP [cytosol] + H2O [cytosol] + Methanesulfonate [periplasm] → ADP [cytosol] + H+ [cytosol] + Methanesulfonate [cytosol] + Phosphate [cytosol]
   Genes: (phnD [WP_010562501_1] and CL52_RS00585 [WP_082041956_1] and CL52_RS14020 [WP_082041991_1]) or (WP_043221345.1 and CL52_RS00585 [WP_082041956_1] and CL52_RS14020 [WP_082041991_1]) or (CL52_RS14015 [WP_043221377_1] and CL52_RS14230 [WP_043221422_1] and CL52_RS14020 [WP_082041991_1])

67. XYLtpp
   M-Xylene [periplasm] ⇌ M-Xylene [cytosol]

68. Ammonium transport out via K+ antiport (periplasm)
   Potassium [cytosol] + Ammonium [periplasm] → Ammonium [cytosol] + Potassium [periplasm]
   Genes: CL52_RS12550 [WP_041104543_1]

69. Nitrate transport via ABC system (periplasm), EC 3.6.3.26
   ATP [cytosol] + H2O [cytosol] + Nitrate [periplasm] → ADP [cytosol] + H+ [cytosol] + Nitrate [cytosol] + Phosphate [cytosol]
   Genes: CL52_RS11155 [WP_043223146_1] and CL52_RS00585 [WP_082041956_1]

70. Nitrate transport in via proton symport (periplasm)
   H+ [periplasm] + Nitrate [periplasm] → H+ [cytosol] + Nitrate [cytosol]
   Genes: CL52_RS03620 [WP_043218568_1]

71. Oxalate:Formate antiporter (periplasm)
   Formate [cytosol] + Oxalate [periplasm] ⇌ Oxalate [cytosol] + Formate [periplasm]
   Genes: CL52_RS05780 [WP_043219060_1]

72. Phosphatidate transport via ABC system (n-C12:0, periplasm)
   ATP [cytosol] + H2O [cytosol] + 1,2-didodecanoyl-sn-glycerol 3-phosphate [cytosol] → ADP [cytosol] + H+ [cytosol] + Phosphate [cytosol] + 1,2-didodecanoyl-sn-glycerol 3-phosphate [periplasm]
   Genes: CL52_RS00290 [WP_043217741_1]

73. Phosphatidate transport via ABC system (n-C14:0, periplasm)
   ATP [cytosol] + H2O [cytosol] + 1,2-ditetradecanoyl-sn-glycerol 3-phosphate [cytosol] → ADP [cytosol] + H+ [cytosol] + Phosphate [cytosol] + 1,2-ditetradecanoyl-sn-glycerol 3-phosphate [periplasm]
   Genes: CL52_RS00290 [WP_043217741_1]

74. Phosphatidate transport via ABC system (n-C14:1, periplasm)
   ATP [cytosol] + H2O [cytosol] + 1,2-ditetradec-7-enoyl-sn-glycerol 3-phosphate [cytosol] → ADP [cytosol] + H+ [cytosol] + Phosphate [cytosol] + 1,2-ditetradec-7-enoyl-sn-glycerol 3-phosphate [periplasm]
   Genes: CL52_RS00290 [WP_043217741_1]

75. Phosphatidate transport via ABC system (n-C16:0, periplasm)
   ATP [cytosol] + H2O [cytosol] + 1,2-dihexadecanoyl-sn-glycerol 3-phosphate [cytosol] → ADP [cytosol] + H+ [cytosol] + Phosphate [cytosol] + 1,2-dihexadecanoyl-sn-glycerol 3-phosphate [periplasm]
   Genes: CL52_RS00290 [WP_043217741_1]

76. Phosphatidate transport via ABC system (n-C16:1, periplasm)
   ATP [cytosol] + H2O [cytosol] + 1,2-dihexadec-9-enoyl-sn-glycerol 3-phosphate [cytosol] → ADP [cytosol] + H+ [cytosol] + Phosphate [cytosol] + 1,2-dihexadec-9-enoyl-sn-glycerol 3-phosphate [periplasm]
   Genes: CL52_RS00290 [WP_043217741_1]

77. Phosphatidate transport via ABC system (n-C18:0, periplasm)
   ATP [cytosol] + H2O [cytosol] + 1,2-dioctadecanoyl-sn-glycerol 3-phosphate [cytosol] → ADP [cytosol] + H+ [cytosol] + Phosphate [cytosol] + 1,2-dioctadecanoyl-sn-glycerol 3-phosphate [periplasm]
   Genes: CL52_RS00290 [WP_043217741_1]

78. Phosphatidate transport via ABC system (n-C18:1, periplasm)
   ATP [cytosol] + H2O [cytosol] + 1,2-dioctadec-11-enoyl-sn-glycerol 3-phosphate [cytosol] → ADP [cytosol] + H+ [cytosol] + Phosphate [cytosol] + 1,2-dioctadec-11-enoyl-sn-glycerol 3-phosphate [periplasm]
   Genes: CL52_RS00290 [WP_043217741_1]

79. Phenylacetic acid transport via sodium symport MSF
   Sodium [periplasm] + Phenylacetic acid [periplasm] ⇌ Sodium [cytosol] + Phenylacetic acid [cytosol]
   Genes: CL52_RS06870 [WP_041106208_1]

80. Phosphatidylethanolamine transport via ABC system (n-C12:0, periplasm)
   ATP [cytosol] + H2O [cytosol] + Phosphatidylethanolamine (didodecanoyl, n-C12:0) [cytosol] → ADP [cytosol] + H+ [cytosol] + Phosphate [cytosol] + Phosphatidylethanolamine (didodecanoyl, n-C12:0) [periplasm]
   Genes: CL52_RS00290 [WP_043217741_1] or msbA [WP_043222225_1]

81. Phosphatidylethanolamine transport via ABC system (n-C14:0, periplasm)
   ATP [cytosol] + H2O [cytosol] + Phosphatidylethanolamine (ditetradecanoyl, n-C14:0) [cytosol] → ADP [cytosol] + H+ [cytosol] + Phosphate [cytosol] + Phosphatidylethanolamine (ditetradecanoyl, n-C14:0) [periplasm]
   Genes: CL52_RS00290 [WP_043217741_1]

82. Phosphatidylethanolamine transport via ABC system (n-C14:1, periplasm)
   ATP [cytosol] + H2O [cytosol] + Phosphatidylethanolamine (ditetradec-7-enoyl, n-C14:1) [cytosol] → ADP [cytosol] + H+ [cytosol] + Phosphate [cytosol] + Phosphatidylethanolamine (ditetradec-7-enoyl, n-C14:1) [periplasm]
   Genes: CL52_RS00290 [WP_043217741_1]

83. Phosphatidylethanolamine transport via ABC system (n-C16:0, periplasm)
   ATP [cytosol] + H2O [cytosol] + Phosphatidylethanolamine (dihexadecanoyl, n-C16:0) [cytosol] → ADP [cytosol] + H+ [cytosol] + Phosphate [cytosol] + Phosphatidylethanolamine (dihexadecanoyl, n-C16:0) [periplasm]
   Genes: CL52_RS00290 [WP_043217741_1] or msbA [WP_043222225_1]

84. Phosphatidylethanolamine transport via ABC system (n-C16:1, periplasm)
   ATP [cytosol] + H2O [cytosol] + Phosphatidylethanolamine (dihexadec-9enoyl, n-C16:1) [cytosol] → ADP [cytosol] + H+ [cytosol] + Phosphate [cytosol] + Phosphatidylethanolamine (dihexadec-9enoyl, n-C16:1) [periplasm]
   Genes: CL52_RS00290 [WP_043217741_1] or msbA [WP_043222225_1]

85. Phosphatidylethanolamine transport via ABC system (n-C18:0, periplasm)
   ATP [cytosol] + H2O [cytosol] + Phosphatidylethanolamine (dioctadecanoyl, n-C18:0) [cytosol] → ADP [cytosol] + H+ [cytosol] + Phosphate [cytosol] + Phosphatidylethanolamine (dioctadecanoyl, n-C18:0) [periplasm]
   Genes: CL52_RS00290 [WP_043217741_1] or msbA [WP_043222225_1]

86. Phosphatidylethanolamine transport via ABC system (n-C18:1, periplasm)
   ATP [cytosol] + H2O [cytosol] + Phosphatidylethanolamine (dioctadec-11-enoyl, n-C18:1) [cytosol] → ADP [cytosol] + H+ [cytosol] + Phosphate [cytosol] + Phosphatidylethanolamine (dioctadec-11-enoyl, n-C18:1) [periplasm]
   Genes: CL52_RS00290 [WP_043217741_1] or msbA [WP_043222225_1]

87. Phosphatidylglycerol transport via ABC system (n-C12:0, periplasm)
   ATP [cytosol] + H2O [cytosol] + Phosphatidylglycerol (didodecanoyl, n-C12:0) [cytosol] → ADP [cytosol] + H+ [cytosol] + Phosphate [cytosol] + Phosphatidylglycerol (didodecanoyl, n-C12:0) [periplasm]
   Genes: CL52_RS00290 [WP_043217741_1]

88. Phosphatidylglycerol transport via ABC system (n-C14:0, periplasm)
   ATP [cytosol] + H2O [cytosol] + Phosphatidylglycerol (ditetradecanoyl, n-C14:0) [cytosol] → ADP [cytosol] + H+ [cytosol] + Phosphate [cytosol] + Phosphatidylglycerol (ditetradecanoyl, n-C14:0) [periplasm]
   Genes: CL52_RS00290 [WP_043217741_1]

89. Phosphatidylglycerol transport via ABC system (n-C14:1, periplasm)
   ATP [cytosol] + H2O [cytosol] + Phosphatidylglycerol (ditetradec-7-enoyl, n-C14:1) [cytosol] → ADP [cytosol] + H+ [cytosol] + Phosphate [cytosol] + Phosphatidylglycerol (ditetradec-7-enoyl, n-C14:1) [periplasm]
   Genes: CL52_RS00290 [WP_043217741_1]

90. Phosphatidylglycerol transport via ABC system (n-C16:0, periplasm)
   ATP [cytosol] + H2O [cytosol] + Phosphatidylglycerol (dihexadecanoyl, n-C16:0) [cytosol] → ADP [cytosol] + H+ [cytosol] + Phosphate [cytosol] + Phosphatidylglycerol (dihexadecanoyl, n-C16:0) [periplasm]
   Genes: CL52_RS00290 [WP_043217741_1]

91. Phosphatidylglycerol transport via ABC system (n-C16:1, periplasm)
   ATP [cytosol] + H2O [cytosol] + Phosphatidylglycerol (dihexadec-9-enoyl, n-C16:1) [cytosol] → ADP [cytosol] + H+ [cytosol] + Phosphate [cytosol] + Phosphatidylglycerol (dihexadec-9-enoyl, n-C16:1) [periplasm]
   Genes: CL52_RS00290 [WP_043217741_1]

92. Phosphatidylglycerol transport via ABC system (n-C18:0, periplasm)
   ATP [cytosol] + H2O [cytosol] + Phosphatidylglycerol (dioctadecanoyl, n-C18:0) [cytosol] → ADP [cytosol] + H+ [cytosol] + Phosphate [cytosol] + Phosphatidylglycerol (dioctadecanoyl, n-C18:0) [periplasm]
   Genes: CL52_RS00290 [WP_043217741_1]

93. Phosphatidylglycerol transport via ABC system (n-C18:1, periplasm)
   ATP [cytosol] + H2O [cytosol] + Phosphatidylglycerol (dioctadec-11-enoyl, n-C18:1) [cytosol] → ADP [cytosol] + H+ [cytosol] + Phosphate [cytosol] + Phosphatidylglycerol (dioctadec-11-enoyl, n-C18:1) [periplasm]
   Genes: CL52_RS00290 [WP_043217741_1]

94. Phosphatidylglycerophosphate transport via ABC system (n-C12:0, periplasm)
   ATP [cytosol] + H2O [cytosol] + Phosphatidylglycerophosphate (didodecanoyl, n-C12:0) [cytosol] → ADP [cytosol] + H+ [cytosol] + Phosphate [cytosol] + Phosphatidylglycerophosphate (didodecanoyl, n-C12:0) [periplasm]
   Genes: CL52_RS00290 [WP_043217741_1] or msbA [WP_043222225_1]

95. Phosphatidylglycerophosphate transport via ABC system (n-C16:0, periplasm)
   ATP [cytosol] + H2O [cytosol] + Phosphatidylglycerophosphate (dihexadecanoyl, n-C16:0) [cytosol] → ADP [cytosol] + H+ [cytosol] + Phosphate [cytosol] + Phosphatidylglycerophosphate (dihexadecanoyl, n-C16:0) [periplasm]
   Genes: CL52_RS00290 [WP_043217741_1] or msbA [WP_043222225_1]

96. Phosphatidylglycerophosphate transport via ABC system (n-C16:1, periplasm)
   ATP [cytosol] + H2O [cytosol] + Phosphatidylglycerophosphate (dihexadec-9-enoyl, n-C16:1) [cytosol] → ADP [cytosol] + H+ [cytosol] + Phosphate [cytosol] + Phosphatidylglycerophosphate (dihexadec-9-enoyl, n-C16:1) [periplasm]
   Genes: CL52_RS00290 [WP_043217741_1] or msbA [WP_043222225_1]

97. Phosphatidylglycerophosphate transport via ABC system (n-C18:0, periplasm)
   ATP [cytosol] + H2O [cytosol] + Phosphatidylglycerophosphate (dioctadecanoyl, n-C18:0) [cytosol] → ADP [cytosol] + H+ [cytosol] + Phosphate [cytosol] + Phosphatidylglycerophosphate (dioctadecanoyl, n-C18:0) [periplasm]
   Genes: CL52_RS00290 [WP_043217741_1] or msbA [WP_043222225_1]

98. Phosphatidylglycerophosphate transport via ABC system (n-C18:1, periplasm)
   ATP [cytosol] + H2O [cytosol] + Phosphatidylglycerophosphate (dioctadec-11-enoyl, n-C18:1) [cytosol] → ADP [cytosol] + H+ [cytosol] + Phosphate [cytosol] + Phosphatidylglycerophosphate (dioctadec-11-enoyl, n-C18:1) [periplasm]
   Genes: CL52_RS00290 [WP_043217741_1] or msbA [WP_043222225_1]

99. L-phenylalanine reversible transport via proton symport (periplasm)
   H+ [periplasm] + L-Phenylalanine [periplasm] ⇌ H+ [cytosol] + L-Phenylalanine [cytosol]
   Genes: CL52_RS07250 [WP_043219419_1]

100. Phosphate transport in via three Na+ symporter (periplasm)
   3 Sodium [periplasm] + Phosphate [periplasm] → 3 Sodium [cytosol] + Phosphate [cytosol]
   Genes: WP_082042023.1

101. H+/Propionate symporter (periplasm)
   H+ [periplasm] + Propionate (n-C3:0) [periplasm] → H+ [cytosol] + Propionate (n-C3:0) [cytosol]
   Genes: CL52_RS18415 [WP_041108291_1]

102. Na+/Propionate symporter (periplasm)
   Sodium [periplasm] + Propionate (n-C3:0) [periplasm] → Sodium [cytosol] + Propionate (n-C3:0) [cytosol]
   Genes: CL52_RS18415 [WP_041108291_1] or putP [WP_043221515_1]

103. 3-phenylpropionate transport via proton symport, reversible (periplasm)
   H+ [periplasm] + Phenylpropanoate [periplasm] ⇌ H+ [cytosol] + Phenylpropanoate [cytosol]
   Genes: CL52_RS07840 [WP_043219633_1]

104. L-proline transport via ABC system (periplasm)
   ATP [cytosol] + H2O [cytosol] + L-Proline [periplasm] → ADP [cytosol] + H+ [cytosol] + Phosphate [cytosol] + L-Proline [cytosol]
   Genes: CL52_RS15270 [WP_041104245_1] and CL52_RS15265 [WP_041104247_1] and CL52_RS15255 [WP_043221590_1] and CL52_RS15260 [WP_043221592_1]

105. L-Prolinylglycine (Pro-Gly) transport via ABC system (periplasm)
   ATP [cytosol] + H2O [cytosol] + L-Prolinylglycine [periplasm] → ADP [cytosol] + H+ [cytosol] + Phosphate [cytosol] + L-Prolinylglycine [cytosol]

106. Na+/Proline-L symporter (periplasm)
   Sodium [periplasm] + L-Proline [periplasm] → Sodium [cytosol] + L-Proline [cytosol]
   Genes: putP [WP_043221515_1]

107. Putrescine transport via ABC system (periplasm), EC 3.6.3.31
   ATP [cytosol] + H2O [cytosol] + Putrescine [periplasm] → ADP [cytosol] + H+ [cytosol] + Phosphate [cytosol] + Putrescine [cytosol]
   Genes: CL52_RS00585 [WP_082041956_1] or (potA [WP_041108969_1] and CL52_RS19740 [WP_041108974_1] and CL52_RS19715 [WP_043222674_1] and CL52_RS19735 [WP_043222682_1]) or (potA [WP_041108969_1] and CL52_RS19740 [WP_041108974_1] and CL52_RS19725 [WP_043222679_1] and CL52_RS19735 [WP_043222682_1])

108. P XYLtpp
   P-methyltoluene [periplasm] ⇌ P-methyltoluene [cytosol]

109. Pyruvate reversible transport via proton symport (periplasm)
   H+ [periplasm] + Pyruvate [periplasm] ⇌ H+ [cytosol] + Pyruvate [cytosol]
   Genes: CL52_RS18415 [WP_041108291_1]

110. Pyruvate transport via sodium symport
   Sodium [periplasm] + Pyruvate [periplasm] → Sodium [cytosol] + Pyruvate [cytosol]
   Genes: CL52_RS18415 [WP_041108291_1]

111. Salmochelin S4 transport via ABC system periplasm
   ATP [cytosol] + H2O [cytosol] + Salmochelin-S4 [cytosol] → ADP [cytosol] + H+ [cytosol] + Phosphate [cytosol] + Salmochelin-S4 [periplasm]

112. L-serine reversible transport via proton symport (periplasm)
   H+ [periplasm] + L-Serine [periplasm] ⇌ H+ [cytosol] + L-Serine [cytosol]

113. L-serine via sodium symport (periplasm)
   Sodium [periplasm] + L-Serine [periplasm] → Sodium [cytosol] + L-Serine [cytosol]
   Genes: sstT [WP_043219749_1]

114. Spermidine transport out via proton antiport (periplasm)
   Spermidine [cytosol] + H+ [periplasm] → H+ [cytosol] + Spermidine [periplasm]
   Genes: CL52_RS18090 [WP_041108185_1] and WP_043218738.1

115. D Tartrate facilitated transport periplasm
   D-tartrate [periplasm] ⇌ D-tartrate [cytosol]

116. Taurine transport via ABC system (periplasm), EC 3.6.3.36
   ATP [cytosol] + H2O [cytosol] + Taurine [periplasm] → ADP [cytosol] + H+ [cytosol] + Phosphate [cytosol] + Taurine [cytosol]
   Genes: (CL52_RS00675 [WP_043217822_1] and CL52_RS00695 [WP_043217829_1] and CL52_RS00585 [WP_082041956_1]) or (CL52_RS14015 [WP_043221377_1] and CL52_RS14230 [WP_043221422_1] and CL52_RS14020 [WP_082041991_1])

117. L-tryptophan reversible transport via proton symport (periplasm)
   H+ [periplasm] + L-Tryptophan [periplasm] ⇌ H+ [cytosol] + L-Tryptophan [cytosol]
   Genes: CL52_RS07250 [WP_043219419_1]

118. L-tyrosine reversible transport via proton symport (periplasm)
   H+ [periplasm] + L-Tyrosine [periplasm] ⇌ H+ [cytosol] + L-Tyrosine [cytosol]
   Genes: CL52_RS07250 [WP_043219419_1]

119. Urea transport via facilitate diffusion (periplasm)
   Urea [periplasm] ⇌ Urea [cytosol]
   Genes: CL52_RS12485 [WP_041106524_1]

120. L-valine transport via ABC system (periplasm)
   ATP [cytosol] + H2O [cytosol] + L-Valine [periplasm] → ADP [cytosol] + H+ [cytosol] + Phosphate [cytosol] + L-Valine [cytosol]
   Genes: (CL52_RS15270 [WP_041104245_1] and CL52_RS15265 [WP_041104247_1] and CL52_RS15255 [WP_043221590_1] and CL52_RS15260 [WP_043221592_1]) or (livH [WP_041106797_1] and CL52_RS14305 [WP_041106798_1] and CL52_RS14315 [WP_041106802_1] and CL52_RS14295 [WP_043221444_1] and livG [WP_043221447_1])

121. L-valine reversible transport via proton symport (periplasm)
   H+ [periplasm] + L-Valine [periplasm] ⇌ H+ [cytosol] + L-Valine [cytosol]
   Genes: brnQ [WP_043219733_1]

122. Xanthine transport in via proton symport (periplasm)
   H+ [periplasm] + Xanthine [periplasm] → H+ [cytosol] + Xanthine [cytosol]
   Genes: CL52_RS18965 [WP_043222471_1]

123. L-arabinose transport via proton symport (periplasm)
   L-Arabinose [periplasm] + H+ [periplasm] ⇌ L-Arabinose [cytosol] + H+ [cytosol]

124. L-arabinose transport via proton antiport (periplasm)
   L-Arabinose [cytosol] + H+ [periplasm] → H+ [cytosol] + L-Arabinose [periplasm]
   Genes: CL52_RS00195 [WP_043217715_1] or CL52_RS13850 [WP_043221332_1]

125. L-arginine transport via ABC system (periplasm), EC 3.6.3.21
   ATP [cytosol] + H2O [cytosol] + L-Arginine [periplasm] → ADP [cytosol] + L-Arginine [cytosol] + H+ [cytosol] + Phosphate [cytosol]
   Genes: CL52_RS15270 [WP_041104245_1] and CL52_RS15265 [WP_041104247_1] and CL52_RS15255 [WP_043221590_1] and CL52_RS15260 [WP_043221592_1]

126. Arginine/ornithine antiporter (periplasm)
   Ornithine [cytosol] + L-Arginine [periplasm] ⇌ L-Arginine [cytosol] + Ornithine [periplasm]
   Genes: arcD [WP_043219894_1]

127. L-arginine transport out via proton antiport (cytoplasm to periplasm)
   L-Arginine [cytosol] + H+ [periplasm] → H+ [cytosol] + L-Arginine [periplasm]
   Genes: CL52_RS05295 [WP_043218969_1]

128. D-arabinose transport via proton symport (periplasm)
   H+ [periplasm] + D Arabinose [periplasm] → H+ [cytosol] + D Arabinose [cytosol]
   Genes: CL52_RS05825 [WP_043219074_1]

129. D-arabinose transport via proton antiport (periplasm)
   H+ [periplasm] + D Arabinose [cytosol] → H+ [cytosol] + D Arabinose [periplasm]
   Genes: cra [WP_043218701_1] or CL52_RS13850 [WP_043221332_1]

130. Indole transport via proton symport, irreversible (periplasm)
   H+ [cytosol] + Indole [cytosol] → H+ [periplasm] + Indole [periplasm]
   Genes: CL52_RS18625 [WP_041108356_1] or (CL52_RS18625 [WP_041108356_1] and CL52_RS18620 [WP_043222376_1]) or (CL52_RS18625 [WP_041108356_1] and CL52_RS18080 [WP_043222217_1] and CL52_RS18620 [WP_043222376_1])

131. Indole transport via proton symport, reversible (periplasm)
   H+ [periplasm] + Indole [periplasm] ⇌ H+ [cytosol] + Indole [cytosol]

132. Lactose transport via proton aniport (periplasm)
   Lactose [cytosol] + H+ [periplasm] → H+ [cytosol] + Lactose [periplasm]
   Genes: CL52_RS00195 [WP_043217715_1] or CL52_RS13850 [WP_043221332_1]

133. Lactose transport via proton symport (periplasm)
   H+ [periplasm] + Lactose [periplasm] ⇌ H+ [cytosol] + Lactose [cytosol]

134. L-lysine transport via ABC system (periplasm), EC 3.6.3.21
   ATP [cytosol] + H2O [cytosol] + L-Lysine [periplasm] → ADP [cytosol] + H+ [cytosol] + L-Lysine [cytosol] + Phosphate [cytosol]
   Genes: CL52_RS01005 [WP_041108811_1] and CL52_RS01000 [WP_041108813_1] and CL52_RS00995 [WP_041108814_1] and CL52_RS00990 [WP_043217900_1]

135. L-lysine transport out via proton antiport (cytoplasm to periplasm)
   L-Lysine [cytosol] + H+ [periplasm] → H+ [cytosol] + L-Lysine [periplasm]
   Genes: CL52_RS05295 [WP_043218969_1] or CL52_RS05715 [WP_043219049_1]

136. Melibiose transport in via symport (periplasm)
   H+ [periplasm] + Melibiose [periplasm] → H+ [cytosol] + Melibiose [cytosol]

137. Melibiose transport in via antiport (periplasm)
   Melibiose [cytosol] + H+ [periplasm] → H+ [cytosol] + Melibiose [periplasm]
   Genes: CL52_RS00195 [WP_043217715_1] or CL52_RS13850 [WP_043221332_1]

138. L-threonine transport via ABC system (periplasm)
   ATP [cytosol] + H2O [cytosol] + L-Threonine [periplasm] → ADP [cytosol] + H+ [cytosol] + Phosphate [cytosol] + L-Threonine [cytosol]
   Genes: livH [WP_041106797_1] and CL52_RS14305 [WP_041106798_1] and CL52_RS14315 [WP_041106802_1] and CL52_RS14295 [WP_043221444_1] and livG [WP_043221447_1]

139. L-threonine efflux transport via proton antiport (periplasm)
   L-Threonine [cytosol] + H+ [periplasm] → H+ [cytosol] + L-Threonine [periplasm]
   Genes: CL52_RS15545 [WP_041104155_1]

140. L-threonine  via sodium symport (periplasm)
   Sodium [periplasm] + L-Threonine [periplasm] → Sodium [cytosol] + L-Threonine [cytosol]
   Genes: sstT [WP_043219749_1]

Subsystem: Transport, Inner Membrane